Cytoskeleton organisation > nuclear dynamics > nuclear movement > myosin-SUN-WIP adaptor (WIT)
Phyllostachys edulis, MapMan bin assignment (PLAZA 5.0)

Identifier: 20.4.2.2
Parent bin: Cytoskeleton organisation > nuclear dynamics > nuclear movement

Genes assigned to this bin (4):
PH02Gene22430, PH02Gene22902, PH02Gene23155, PH02Gene37617
